Hopanoid biosynthesis in [Bacillus] enclensis

Class: Secondary metabolite biosynthesis. Proteins placed by automatic annotation (unreviewed entries).

Other members. Genes: GA0061094_3944 (A0A0V8H9A2), GA0061094_0144 (A0A0V8HPM5)
